Organism: Rathayibacter oskolensis. Proteins placed by automatic annotation (unreviewed entries).

Sub-pathway: IMP from hypoxanthine
Step 1 of 1: hypoxanthine phosphoribosyltransferase (EC 2.4.2.8). Genes: SAMN06295885_2223 (A0A1X7NZ64)
  IMP + diphosphate = hypoxanthine + 5-phospho-alpha-D-ribose 1-diphosphate [RHEA:17973]
  GMP + diphosphate = guanine + 5-phospho-alpha-D-ribose 1-diphosphate [RHEA:25424]

Pathway: IMP biosynthesis via salvage pathway (purine metabolism) in Rathayibacter oskolensis.
